Organism: Chenopodium quinoa
Source: MapMan bin assignment (PLAZA 5.0)

Linker histone (7):
AUR62032238 AUR62043610 AUR62021770 AUR62043714 AUR62011923 AUR62043236 LOC110700502

MapMan bin: Chromatin organisation > chromatin structure > DNA bridging
Identifier: 12.1.2
Parent bin: Chromatin organisation > chromatin structure
Child terms with annotated genes: Chromatin organisation > chromatin structure > DNA bridging > linker histone (H1) (7)
